Pathway: Human papillomavirus infection - Dipodomys merriami (Merriam's kangaroo rat)
KEGG pathway dmer05165
Organism: Dipodomys merriami (Merriam's kangaroo rat) (Eukaryotes > Animals > Mammals > Rodents)
Projected from a reference pathway through KEGG orthologs, so not all of it need apply to this organism.
Only part of this genome's gene assignments is listed here.
Class: Human Diseases > Infectious disease: viral

Interactions and regulation (reference wiring, genes placed by orthology)
Wnt1 group (Wnt1, Wnt2, Wnt2b, Wnt4, Wnt5a, Wnt6, Wnt9b, Wnt10a, Wnt10b, Wnt11, Wnt16, 138808110 [WNT9]) activates Fzd2 group (Fzd2, Fzd3, Fzd4, Fzd8, Fzd5, Fzd6, Fzd10, Fzd9, 138809277 [FZD1_7]).
Fzd2 group activates Dvl2/Dvl3/Dvl1.
Dvl2/Dvl3/Dvl1 inhibits Gsk3b.
The complex of Gsk3b + Axin2/138825376 [AXIN1] + Apc2/Apc inhibits Ctnnb1.
The complex of Pard6b group (Pard6b, Pard6g, 138807009 [PARD6], 138815402 [PARD6]) + Prkci/Prkcz + Cdc42 + Pard3 binds the complex of Magi1 + Pten.
Ube3a inhibits the complex of Patj + Pals1/138809400 [MPP5], the complex of Magi1 + Pten and the complex of 138829642 [SCRIB] + Dlg1/Dlg2/Dlg3 + Llgl2/Llgl1.
Tlr3 activates Ticam1.
Ticam1 activates Traf3.
Traf3 activates the complex of Ikbke + Tbk1.
The complex of Ikbke + Tbk1 activates Irf3.
Irf3 induces expression of Ifnb1.
Ube3a activates Ctnnb1.
Ctnnb1 binds Tert.
Tert binds Tcf7/Tcf7l2.
Ep300/138814578 [EP300] activates Tp53.
Vwf group (Vwf, Thbs1, Fn1, Col1a2, Col1a1, Col2a1, Col4a2, Col4a1, Col4a3, Col4a4, Col4a5, Col4a6, Col6a6, Col6a3, Col6a1, Col6a2, Lama2, Lama1, Lama4, Lamb1, Lamb3, Lamb4, Lamc1, Lamc2, Lamc3, Chad, Reln, Vtn, Tnc, Tnxb, Tnr, Tnn, Ibsp, 138808572 [COL6A], 138808573 [COL6A]) activates the complex of Itga1 group (Itga1, Itga2, Itga2b, Itga3, Itga4, Itga5, Itga6, Itga7, Itga8, Itga9, Itga10, Itga11, Itgav) + Itgb1 group (Itgb1, Itgb3, Itgb4, Itgb5, Itgb6, Itgb7, Itgb8) + Ptk2.
Tnf activates Tnfrsf1a.
138818231 [TNFSF6]/138819730 [TNFSF6] activates Fas.
Fas activates Fadd.
Fadd activates Casp8.
Casp8 activates Casp3.
138815423 [TRADD] activates Fadd.
Pten inhibits Phosphatidylinositol-3,4,5-trisphosphate.
Phosphatidylinositol-3,4,5-trisphosphate activates Akt3/138811222 [AKT].
Akt3/138811222 [AKT] inhibits Tsc1 and Foxo1/138817895 [FOXO1].
Akt3/138811222 [AKT] inhibits Gsk3b by phosphorylation.
Akt3/138811222 [AKT] activates Ikbkg/Chuk/Ikbkb and Mdm2 by phosphorylation.
Akt3/138811222 [AKT] indirectly activates Vegfa.
Tsc1 inhibits Rheb.
Rheb activates Mtor.
Mtor activates Rps6kb1/138818718 [RPS6KB]/138824368 [RPS6KB] by phosphorylation.
Mtor inhibits Eif4ebp1 by phosphorylation.
Ikbkg/Chuk/Ikbkb indirectly activates Nfkb1/138818806 [RELA].
Gsk3b inhibits Ccnd1 by phosphorylation.
Foxo1/138817895 [FOXO1] induces expression of 138805070 [CDKN1B] and Cdkn1a.
Cdkn1a inhibits the complex of Cdk2 + Ccne2/Ccne1.
The complex of Cdk2 + Ccne2/Ccne1 activates Rb1 group (Rb1, Rbl1, Rbl2, 138807201 [RBL2]).
Rb1 group dissociates from E2f1.
E2f1 induces expression of Ccna1/Ccna2 and Ccne2/Ccne1.
138805070 [CDKN1B] inhibits the complex of Cdk4/Cdk6 + Ccnd1/Ccnd2/Ccnd3 and the complex of Cdk2 + Ccne2/Ccne1.
The complex of Cdk4/Cdk6 + Ccnd1/Ccnd2/Ccnd3 activates Rb1 group.
Mdm2 inhibits Tp53.
Ube3a inhibits Tsc1 by phosphorylation.
Ppp2ca group (Ppp2ca, Ppp2cb, Ppp2r1a, Ppp2r1b, Ppp2r2d, Ppp2r2a, Ppp2r2b, Ppp2r3a, Ppp2r3c, Ppp2r5c, Ppp2r5d, Ppp2r5e, Ppp2r5a, 138808184 [PPP2R2], 138826550 [PPP2R2], 138806813 [PPP2R5], 138824280 [PPP2R5]) inhibits Akt3/138811222 [AKT].
Ube3a inhibits Tp53.
Tp53 induces expression of 138805070 [CDKN1B] and Cdkn1a.
Psmc1/138810521 [PSMC1] activates Rb1 group.
Pdgfrb activates Pik3ca group (Pik3ca, Pik3cb, Pik3cd, Pik3r3, Pik3r2, Pik3r1, 138827160 [PIK3CA_B_D]) and Grb2.
Pik3ca group activates Phosphatidylinositol-3,4,5-trisphosphate.
Grb2 activates Sos1/Sos2.
Sos1/Sos2 activates Hras group (Hras, Kras, Nras, 138818570 [HRAS]).
Hras group activates 138824822 [RAF1].
138824822 [RAF1] activates Map2k1 by phosphorylation.
Map2k1 activates Mapk1/138841723 [ERK] by phosphorylation.
Egf activates Egfr.
Egfr activates Grb2.
Egfr induces expression of Ptgs2.
Egfr indirectly activates Pik3ca group.
Ptgs2 activates Prostaglandin E2.
Atp6v1a group (Atp6v1a, Atp6v1b1, Atp6v1b2, Atp6v1c1, Atp6v1c2, Atp6v1d, Atp6v1e2, Atp6v1f, Atp6v1g1, Atp6v1g2, Atp6v1g3, Atp6v1h, Atp6v0a4, Tcirg1, Atp6v0a2, Atp6v0a1, Atp6v0d2, Atp6v0e2, Atp6v0e1, Atp6ap1, 138809399 [ATPeV1D], 138816392 [ATPeV1E], 138817909 [ATPeV1E], 138819062 [ATPeV1G], 138806998 [ATPeV0D], 138815412 [ATPeV0D], 138825460 [ATPeV0C]) inhibits Egfr.
Ube3a inhibits Nfx1.
Nfx1 represses expression of Tert.
Hdac1/Hdac2 inhibits Irf1/138808204 [IRF1].
Irf1/138808204 [IRF1] induces expression of Ifnb1.
Prostaglandin E2 activates Ptger4.
Ifnb1 group (Ifnb1, 138816943 [IFNA], 138816946 [IFNA], 138816956 [IFNA], 138816961 [IFNA], 138816976 [IFNA], 138816983 [IFNA], 138816990 [IFNA], 138817004 [IFNA], 138817010 [IFNA]) activates the complex of Ifnar1 + Ifnar2.
The complex of Ifnar1 + Ifnar2 activates Stat2.
The complex of Ifnar1 + Ifnar2 binds Tyk2.
Stat2 binds Stat1.
3',5'-Cyclic AMP activates Prkaca/Prkacb.
Prkaca/Prkacb activates Creb1 group (Creb1, Creb3l1, Creb5, 138813915 [CREB3], 138818604 [CREB3], 138828925 [CREB3]).
Prkaca/Prkacb inhibits Bax by phosphorylation.
Creb1 group induces expression of Ptger4.
Stat1 binds Stat2.
Irf9 binds the complex of Stat1 + Stat2.
The complex of Stat1 + Stat2 induces expression of Eif2ak2, 138832551 [MX] and Isg15.
Jag1 activates Notch1/Notch2/Notch4.
Mfng/Rfng/Lfng inhibits Notch1/Notch2/Notch4.
The complex of Nfx1 + Psen1 indirectly induces expression of Notch1/Notch2/Notch4.
The complex of Notch1/Notch2/Notch4 + Rbpjl/Rbpj induces expression of Hes1 group (Hes1, Hes7, Hes6, Hes2, Hes5).

Genes
Wnt2 (138809737): wingless-type MMTV integration site family, member 2 [K00182]
Wnt2b (138816521): wingless-type MMTV integration site family, member 2 [K00182]
Wnt4 (138838332): wingless-type MMTV integration site family, member 4 [K00408]
Wnt5a (138824606): wingless-type MMTV integration site family, member 5 [K00444]
Wnt6 (138823544): wingless-type MMTV integration site family, member 6 [K00445]
Pkm (138841941): pyruvate kinase [K00873; EC 2.7.1.40]
Pik3ca (138806468): phosphatidylinositol-4,5-bisphosphate 3-kinase catalytic subunit alpha/beta/delta [K00922; EC 2.7.1.153]
Pik3cb (138816015): phosphatidylinositol-4,5-bisphosphate 3-kinase catalytic subunit alpha/beta/delta [K00922; EC 2.7.1.153]
138827160: phosphatidylinositol-4,5-bisphosphate 3-kinase catalytic subunit alpha/beta/delta [K00922; EC 2.7.1.153]
Pik3cd (138838149): phosphatidylinositol-4,5-bisphosphate 3-kinase catalytic subunit alpha/beta/delta [K00922; EC 2.7.1.153]
138808110: protein Wnt-9a [K01064]
Wnt9b (138830847): protein Wnt-9b [K01064]
Pten (138825871): phosphatidylinositol-3,4,5-trisphosphate 3-phosphatase and dual-specificity protein phosphatase PTEN [K01110; EC 3.1.3.16, 3.1.3.48, 3.1.3.67]
Wnt10a (138823537): wingless-type MMTV integration site family, member 10 [K01357]
Wnt10b (138836448): wingless-type MMTV integration site family, member 10 [K01357]
Wnt11 (138836165): wingless-type MMTV integration site family, member 11 [K01384]
Wnt16 (138809747): wingless-type MMTV integration site family, member 16 [K01558]
Apc2 (138817846): adenomatosis polyposis coli protein [K02085]
Apc (138837357): adenomatosis polyposis coli protein [K02085]
Cdk4 (138803510): cyclin-dependent kinase 4 [K02089; EC 2.7.11.22]
Cdk6 (138809680): cyclin-dependent kinase 6 [K02091; EC 2.7.11.22]
Ctnnb1 (138823960): catenin beta 1 [K02105]
Atp6v1h (138805720): V-type H+-transporting ATPase subunit H [K02144]
Atp6v1a (138832357): V-type H+-transporting ATPase subunit A [K02145; EC 7.1.2.2]
Atp6v0d2 (138805829): V-type H+-transporting ATPase subunit d [K02146]
138806998: V-type H+-transporting ATPase subunit d [K02146]
138815412: V-type H+-transporting ATPase subunit d [K02146]
Atp6v1b1 (138804615): V-type H+-transporting ATPase subunit B [K02147]
Atp6v1b2 (138823329): V-type H+-transporting ATPase subunit B [K02147]
Atp6v1c1 (138805920): V-type H+-transporting ATPase subunit C [K02148]
Atp6v1c2 (138822474): V-type H+-transporting ATPase subunit C [K02148]
138809399: V-type H+-transporting ATPase subunit D [K02149]
Atp6v1d (138833265): V-type H+-transporting ATPase subunit D [K02149]
138816392: V-type H+-transporting ATPase subunit E [K02150]
138817909: V-type H+-transporting ATPase subunit E [K02150]
Atp6v1e2 (138829035): V-type H+-transporting ATPase subunit E [K02150]
Atp6v1f (138809776): V-type H+-transporting ATPase subunit F [K02151]
138819062: V-type H+-transporting ATPase subunit G [K02152]
Atp6v1g1 (138820612): V-type H+-transporting ATPase subunit G [K02152]
Atp6v1g2 (138828253): V-type H+-transporting ATPase subunit G [K02152]
Atp6v1g3 (138841031): V-type H+-transporting ATPase subunit G [K02152]
Atp6v0e2 (138809922): V-type H+-transporting ATPase subunit e [K02153]
Atp6v0e1 (138820207): V-type H+-transporting ATPase subunit e [K02153]
Atp6v0a4 (138809838): V-type H+-transporting ATPase subunit a [K02154]
Tcirg1 (138818790): V-type H+-transporting ATPase subunit a [K02154]
Atp6v0a2 (138828750): V-type H+-transporting ATPase subunit a [K02154]
Atp6v0a1 (138830988): V-type H+-transporting ATPase subunit a [K02154]
138825460: V-type proton ATPase 16 kDa proteolipid subunit c [K02155]
138825376: axin-1 isoform X1 [K02157]
Bax (138812814): (RefSeq) apoptosis regulator BAX [K02159]
Casp3 (138823254): caspase 3 [K02187; EC 3.4.22.56]
Cdk2 (138841783): cyclin-dependent kinase 2 [K02206; EC 2.7.11.22]
Fzd2 (138830929): frizzled 2 [K02235]
Fzd3 (138823407): frizzled 3 [K02329]
Dvl2 (138813263): segment polarity protein dishevelled [K02353]
Dvl3 (138832176): segment polarity protein dishevelled [K02353]
Dvl1 (138838050): segment polarity protein dishevelled [K02353]
Fzd4 (138836326): frizzled 4 [K02354]
Fadd (138818686): FAS-associated death domain protein [K02373]
Fzd8 (138805693): frizzled 5/8 [K02375]
Fzd5 (138832118): frizzled 5/8 [K02375]
Fzd6 (138805925): frizzled 6 [K02376]
138809277: frizzled-7 [K02432]
Nfkb1 (138826947): nuclear factor NF-kappa-B p105 subunit [K02580]
Notch1 (138822308): Notch 1 [K02599]
Tcf7 (138807914): transcription factor 7 [K02620]
Pik3r3 (138803392): phosphoinositide-3-kinase regulatory subunit alpha/beta/delta [K02649]
Pik3r2 (138817677): phosphoinositide-3-kinase regulatory subunit alpha/beta/delta [K02649]
Pik3r1 (138832963): phosphoinositide-3-kinase regulatory subunit alpha/beta/delta [K02649]
Hras (138813003): GTPase HRas [K02833]
138818570: GTPase HRas [K02833]
Fzd10 (138828713): frizzled 9/10 [K02842]
Fzd9 (138834619): frizzled 9/10 [K02842]
138810521: 26S proteasome regulatory subunit T2 [K03062]
Psmc1 (138831494): 26S proteasome regulatory subunit T2 [K03062]
Gsk3b (138832329): glycogen synthase kinase 3 beta [K03083; EC 2.7.11.26]
Sos1 (138829216): son of sevenless [K03099]
Sos2 (138830886): son of sevenless [K03099]
138805136: transcription initiation factor TFIID TATA-box-binding protein [K03120]
Tbpl1 (138819218): transcription initiation factor TFIID TATA-box-binding protein [K03120]
Tbp (138819242): transcription initiation factor TFIID TATA-box-binding protein [K03120]
Tbpl2 (138824373): transcription initiation factor TFIID TATA-box-binding protein [K03120]
Tnf (138827774): (RefSeq) tumor necrosis factor [K03156]
Tnfrsf1a (138815608): (RefSeq) tumor necrosis factor receptor superfamily member 1A [K03158]
138815423: tumor necrosis factor receptor type 1-associated DEATH domain protein-like [K03171]
Traf3 (138810418): TNF receptor-associated factor 3 [K03174]
Wnt1 (138836451): wingless-type MMTV integration site family, member 1 [K03209]
Ppp2r1a (138812712): serine/threonine-protein phosphatase 2A regulatory subunit A [K03456]
Ppp2r1b (138838922): serine/threonine-protein phosphatase 2A regulatory subunit A [K03456]
Atp6ap1 (138839965): V-type H+-transporting ATPase S1 subunit [K03662]
Vwf (138815605): von Willebrand factor [K03900]
Pard3 (138805698): partitioning defective protein 3 [K04237]
Ptger4 (138840745): prostaglandin E receptor 4 [K04261]
Prkaca (138813751): protein kinase A [K04345; EC 2.7.11.11]
Prkacb (138817048): protein kinase A [K04345; EC 2.7.11.11]
138808184: serine/threonine-protein phosphatase 2A regulatory subunit B [K04354]
Ppp2r2d (138819858): serine/threonine-protein phosphatase 2A regulatory subunit B [K04354]
Ppp2r2a (138823385): serine/threonine-protein phosphatase 2A regulatory subunit B [K04354]
138826550: serine/threonine-protein phosphatase 2A regulatory subunit B [K04354]
Ppp2r2b (138837473): serine/threonine-protein phosphatase 2A regulatory subunit B [K04354]
Egf (138826992): (RefSeq) pro-epidermal growth factor [K04357]
Egfr (138809444): epidermal growth factor receptor [K04361; EC 2.7.10.1]
Grb2 (138807343): growth factor receptor-bound protein 2 [K04364]
138824822: RAF proto-oncogene serine/threonine-protein kinase isoform X1 [K04366; EC 2.7.11.1]
Map2k1 (138808865): mitogen-activated protein kinase kinase 1 [K04368; EC 2.7.12.2]
Mapk1 (138808266): mitogen-activated protein kinase 1 [K04371; EC 2.7.11.24]
138841723: mitogen-activated protein kinase 3 [K04371; EC 2.7.11.24]
Ppp2ca (138807917): serine/threonine-protein phosphatase 2A catalytic subunit [K04382; EC 3.1.3.16]
Ppp2cb (138823191): serine/threonine-protein phosphatase 2A catalytic subunit [K04382; EC 3.1.3.16]
Axin2 (138807398): axin 2 [K04385]
138818231: tumor necrosis factor ligand superfamily member 6-like [K04389]
138819730: tumor necrosis factor ligand superfamily member 6-like [K04389]
Fas (138826105): (RefSeq) tumor necrosis factor receptor superfamily member 6 [K04390]
Cdc42 (138838333): cell division control protein 42 [K04393]
Casp8 (138809266): caspase 8 [K04398; EC 3.4.22.61]
Tp53 (138813222): (RefSeq) cellular tumor antigen p53 [K04451]
138811222: RAC-beta serine/threonine-protein kinase [K04456; EC 2.7.11.1]
Akt3 (138841229): RAC-gamma serine/threonine-protein kinase isoform X1 [K04456; EC 2.7.11.1]
Chuk (138809011): inhibitor of nuclear factor kappa-B kinase subunit alpha [K04467; EC 2.7.11.10]
Tcf7l2 (138803881): transcription factor 7-like 2 [K04491]
Ep300 (138811785): histone acetyltransferase p300 [K04498; EC 2.3.1.48]
138814578: histone lysine acetyltransferase CREBBP [K04498; EC 2.3.1.48]
Ccnd1 (138818680): G1/S-specific cyclin-D1 [K04503]
Psen1 (138832574): presenilin 1 [K04505; EC 3.4.23.-]
Rbl1 (138816959): retinoblastoma-like protein 1 [K04681]
138818718: ribosomal protein S6 kinase beta [K04688; EC 2.7.11.1]
138824368: ribosomal protein S6 kinase beta [K04688; EC 2.7.11.1]
Rps6kb1 (138830609): ribosomal protein S6 kinase beta [K04688; EC 2.7.11.1]
Irf9 (138829466): interferon regulatory factor 9 [K04693]
138821335: serine-protein kinase ATM [K04728; EC 2.7.11.1]
138838810: serine-protein kinase ATM-like [K04728; EC 2.7.11.1]
138818806: transcription factor p65 isoform X1 [K04735]
Pdgfrb (138837498): platelet-derived growth factor receptor beta [K05089; EC 2.7.10.1]
Ifnar1 (138832492): (RefSeq) interferon alpha\/beta receptor 1 [K05130]
Ifnar2 (138832490): (RefSeq) interferon alpha\/beta receptor 2 isoform X1 [K05131]
Tlr3 (138823240): toll-like receptor 3 [K05401]
Tbk1 (138803879): TANK-binding kinase 1 [K05410; EC 2.7.11.10]
Irf3 (138812782): interferon regulatory factor 3 [K05411]
138816943: interferon alpha-2-like [K05414]
138816946: interferon alpha-3-like [K05414]
138816956: interferon alpha-3-like [K05414]
138816961: interferon alpha-3-like [K05414]
138816976: interferon alpha-3-like [K05414]
138816983: interferon alpha-3-like [K05414]
138816990: interferon alpha-3-like [K05414]
138817004: interferon alpha-3-like [K05414]
138817010: interferon alpha-2-like [K05414]
Ifnb1 (138816942): (RefSeq) interferon beta [K05415]
Vegfa (138828031): (RefSeq) vascular endothelial growth factor A, long form isoform X1 [K05448]
Magi1 (138824732): atrophin-1 interacting protein 3 (BAI1-associated protein 1) [K05631]
Lamc1 (138835768): laminin, gamma 1 [K05635]
Lamb1 (138809561): laminin, beta 1 [K05636]
Lama2 (138819294): laminin, alpha 1/2 [K05637]
Lama1 (138831824): laminin, alpha 1/2 [K05637]
Fn1 (138824033): fibronectin 1 [K05717]
Itgb1 (138805703): integrin beta 1 [K05719]
Ptk2 (138806030): focal adhesion kinase 1 [K05725; EC 2.7.10.2]
Ticam1 (138817549): toll-like receptor adapter molecule 1 [K05842]
Creb1 (138824599): cyclic AMP-responsive element-binding protein 1 [K05870]
Mfng (138811716): fringe [K05948; EC 2.4.1.222]
Rfng (138833208): fringe [K05948; EC 2.4.1.222]
Lfng (138834755): fringe [K05948; EC 2.4.1.222]
Jag1 (138816717): jagged-1 [K06052]
Rbpjl (138805207): recombining binding protein suppressor of hairless [K06053]
Rbpj (138820861): recombining binding protein suppressor of hairless [K06053]
Hes1 (138832235): (RefSeq) transcription factor HES-1 [K06054]
Hes5 (138837927): hairy and enhancer of split 5 [K06055]
Hdac1 (138818026): histone deacetylase 1/2 [K06067; EC 3.5.1.98]
Hdac2 (138828676): histone deacetylase 1/2 [K06067; EC 3.5.1.98]
Prkci (138806494): atypical protein kinase C iota type [K06069; EC 2.7.11.13]
138809400: MAGUK p55 subfamily member 5 [K06091]
Pals1 (138833272): MAGUK p55 subfamily member 5 [K06091]
Patj (138803323): InaD-like protein [K06092]
Pard6b (138805274): partitioning defective protein 6 [K06093]
138807009: partitioning defective protein 6 [K06093]
138815402: partitioning defective protein 6 [K06093]
Pard6g (138839181): partitioning defective protein 6 [K06093]
Llgl2 (138807338): lethal(2) giant larvae protein [K06094]
Llgl1 (138830805): lethal(2) giant larvae protein [K06094]
Col1a2 (138809688): collagen type I alpha [K06236]
Col1a1 (138831151): collagen type I alpha [K06236]
Col4a2 (138813974): collagen type IV alpha [K06237]
Col4a1 (138813975): collagen type IV alpha [K06237]
Col4a3 (138822745): collagen type IV alpha [K06237]
Col4a4 (138822769): collagen type IV alpha [K06237]
Col4a5 (138840132): collagen type IV alpha [K06237]
Col4a6 (138840133): collagen type IV alpha [K06237]
138808572: collagen type VI alpha [K06238]
138808573: collagen type VI alpha [K06238]
Col6a6 (138815913): collagen type VI alpha [K06238]
Col6a3 (138819393): collagen type VI alpha [K06238]
Col6a1 (138832607): collagen type VI alpha [K06238]
Col6a2 (138832608): collagen type VI alpha [K06238]
Lama4 (138828674): laminin, alpha 4 [K06241]
Lamb3 (138841090): laminin, beta 3 [K06244]
Lamb4 (138809562): laminin, beta 4 [K06245]
Lamc2 (138835766): laminin, gamma 2 [K06246]
Lamc3 (138815789): laminin, gamma 3 [K06247]
Chad (138831158): chondroadherin [K06248]
Reln (138809595): reelin [K06249; EC 3.4.21.-]
Vtn (138830694): vitronectin [K06251]
Tnc (138820566): tenascin [K06252]
Tnxb (138828212): tenascin [K06252]
Tnr (138835821): tenascin [K06252]
Tnn (138835824): tenascin [K06252]
Ibsp (138820760): integrin binding sialoprotein [K06253]
Itga2b (138830928): integrin alpha 2B [K06476]
Itga1 (138840779): integrin alpha 1 [K06480]
Itga2 (138840781): integrin alpha 2 [K06481]
Itga3 (138831145): integrin alpha 3 [K06482]
Itga4 (138825311): integrin alpha 4 [K06483]
Itga5 (138816427): integrin alpha 5 [K06484]
Itga6 (138825991): integrin alpha 6 [K06485]
Itgav (138825119): integrin alpha V [K06487]
Itgb3 (138830854): integrin beta 3 [K06493]
Itgb4 (138807333): integrin beta 4 [K06525]
Itga7 (138841583): integrin alpha 7 [K06583]
Itga8 (138805603): integrin alpha 8 [K06584]
Itga9 (138841641): integrin alpha 9 [K06585]
Itga10 (138817180): integrin alpha 10 [K06586]
Itga11 (138841822): integrin alpha 11 [K06587]
Itgb5 (138832282): integrin beta 5 [K06588]
Itgb6 (138826917): integrin beta 6 [K06589]
Itgb7 (138841145): integrin beta 7 [K06590]
Itgb8 (138809524): integrin beta 8 [K06591]
Rb1 (138814204): retinoblastoma-associated protein [K06618]
138805070: cyclin-dependent kinase inhibitor 1B [K06624]
Cdkn1a (138828122): cyclin-dependent kinase inhibitor 1A [K06625]
Ccne2 (138805871): G1/S-specific cyclin-E1 [K06626]
Ccne1 (138811310): G1/S-specific cyclin-E1 [K06626]
Ccna1 (138813535): cyclin-A [K06627]
Ccna2 (138827027): cyclin-A [K06627]
Atr (138816042): (RefSeq) serine/threonine-protein kinase ATR isoform X1 [K06640; EC 2.7.11.1]
Mdm2 (138804123): E3 ubiquitin-protein ligase Mdm2 [K06643; EC 2.3.2.27]
138828292: HLA class I histocompatibility antigen, B alpha chain-like [K06751]
Foxo1 (138814081): forkhead box protein O1 [K07201]
138817895: forkhead box protein O1 [K07201]
Mtor (138838169): serine/threonine-protein kinase mTOR [K07203; EC 2.7.11.1]
Eif4ebp1 (138823173): eukaryotic translation initiation factor 4E binding protein 1 [K07205]
Tsc1 (138822245): tuberous sclerosis 1 [K07206]
Rheb (138809954): Ras homolog enriched in brain [K07208]
Ikbkb (138823137): inhibitor of nuclear factor kappa-B kinase subunit beta [K07209; EC 2.7.11.10]
Ikbkg (138839958): inhibitor of nuclear factor kappa-B kinase subunit gamma [K07210]
Ikbke (138841113): inhibitor of nuclear factor kappa-B kinase subunit epsilon [K07211; EC 2.7.11.10]
Kras (138820008): GTPase KRas [K07827]
Nras (138816569): GTPase NRas [K07828]
Csnk1a1 (138837490): casein kinase 1, alpha [K08957; EC 2.7.11.1]
Creb5 (138810039): cyclic AMP-responsive element-binding protein 5 [K09047]
138813915: cyclic AMP-responsive element-binding protein 3-like protein 3 isoform X1 [K09048]
138818604: cyclic AMP-responsive element-binding protein 3-like isoform X1 [K09048]
138828925: cyclic AMP-responsive element-binding protein 3-like isoform X1 [K09048]
Creb3l1 (138833942): cyclic AMP-responsive element-binding protein 3-like protein 1 isoform X1 [K09048]
Hes7 (138813158): hairy and enhancer of split 2/6/7 [K09087]
Hes6 (138824958): hairy and enhancer of split 2/6/7 [K09087]
Hes2 (138837938): hairy and enhancer of split 2/6/7 [K09087]
Irf1 (138807896): interferon regulatory factor 1 [K09444]
138808204: interferon regulatory factor 1 [K09444]
Ccnd2 (138816327): G1/S-specific cyclin-D2 [K10151]
Ccnd3 (138828074): G1/S-specific cyclin-D3 [K10152]
Tubg1 (138830981): tubulin gamma [K10389]
Ube3a (138841991): ubiquitin-protein ligase E3 A [K10587; EC 2.3.2.26]
Ubr4 (138838378): E3 ubiquitin-protein ligase UBR4 [K10691; EC 2.3.2.27]
Tert (138841432): telomerase reverse transcriptase [K11126; EC 2.7.7.49]
Tyk2 (138813819): non-receptor tyrosine-protein kinase TYK2 [K11219; EC 2.7.10.2]
Stat1 (138809208): signal transducer and activator of transcription 1 [K11220]
Stat2 (138842076): signal transducer and activator of transcription 2 [K11221]
Ppp2r3a (138816002): serine/threonine-protein phosphatase 2A regulatory subunit B'' [K11583]
Ppp2r3c (138830238): serine/threonine-protein phosphatase 2A regulatory subunit B'' [K11583]
138806813: serine/threonine-protein phosphatase 2A regulatory subunit B' [K11584]
Ppp2r5c (138810434): serine/threonine-protein phosphatase 2A regulatory subunit B' [K11584]
138824280: serine/threonine-protein phosphatase 2A regulatory subunit B' [K11584]
Ppp2r5d (138828054): serine/threonine-protein phosphatase 2A regulatory subunit B' [K11584]
Ppp2r5e (138833749): serine/threonine-protein phosphatase 2A regulatory subunit B' [K11584]
Ppp2r5a (138841066): serine/threonine-protein phosphatase 2A regulatory subunit B' [K11584]
Ptgs2 (138835734): prostaglandin-endoperoxide synthase 2 [K11987; EC 1.14.99.1]
Dlg2 (138836342): discs large protein 2 [K12075]
Dlg1 (138832247): disks large protein 1 [K12076]
Isg15 (138838041): ubiquitin cross-reactive protein [K12159]
Nfx1 (138817943): transcriptional repressor NF-X1 [K12236]
Nherf1 (138807367): (RefSeq) Na(+)/H(+) exchange regulatory cofactor NHE-RF1 [K13365]
Bcap31 (138839990): B-cell receptor-associated protein 31 [K14009]
Bak1 (138828159): (RefSeq) bcl-2 homologous antagonist/killer [K14021]
138832551: interferon-induced GTP-binding protein Mx2-like [K14754]
138829642: protein scribble homolog isoform X1 [K16175]
Eif2ak2 (138829198): eukaryotic translation initiation factor 2-alpha kinase 2 [K16195; EC 2.7.11.1]
Rbl2 (138806888): retinoblastoma-like protein 2 [K16332]
138807201: retinoblastoma-like protein 2 [K16332]
Thbs1 (138816188): thrombospondin 1 [K16857]
E2f1 (138817322): transcription factor E2F1 [K17454]
Prkcz (138838084): atypical protein kinase C zeta type [K18952; EC 2.7.11.13]
Col2a1 (138836367): collagen type II alpha [K19719]
Notch2 (138817146): Notch 2 [K20994]
Notch4 (138828197): Notch 4 [K20996]
Dlg3 (138840267): discs large protein 3 [K21098]
